Gut microbiome atlas model msp_1291: Butanoate metabolism
Organism: unclassified Clostridiales Family XIII. Incertae Sedis (metagenomic species pangenome msp_1291)
6 reactions.
The model file names no subsystems; reactions are grouped by the subsystem or pathway that their identifiers have in BiGG, VMH, KEGG or MetaCyc, so a group may be only a fragment of its pathway.

reaction | equation | compartment | EC | gene rule | PMID
butyraldehyde:NAD+ oxidoreductase (CoA-acetylating) | NAD + CoA + Butanal -> NADH + H+ + Butyryl-CoA | cytosol | 1.2.1.10, 1.2.1.57 | - | -
4-Hydroxybutanoate:NAD+ oxidoreductase | NADH + H+ + 4-Oxobutanoate -> NAD + 4-Hydroxybutanoate | cytosol | 1.1.1.61 | - | -
acetyl-CoA: 4-hydroxybutanoate CoA transferase | Acetyl-CoA + 4-Hydroxybutanoate <-> Acetate + 4-Hydroxybutyryl-CoA | cytosol | 2.8.3.- | - | -
4-hydroxybutyryl-CoA dehydratase | 4-Hydroxybutyryl-CoA <-> H2O + 3-Butenoyl-CoA | cytosol | 4.2.1.120 | - | -
Vinylacetyl-CoA delta3-delta2-isomerase | 3-Butenoyl-CoA <-> Crotonyl-CoA | cytosol | 5.3.3.3 | - | -
3-Butyn-1-al:NAD+ oxidoreductase | H2O + NAD + 3-Butyn-1-al -> NADH + 2 H+ + 3-Butynoate | cytosol | 1.2.1.3 | - | -